N-acetylneuraminate degradation in Ammoniphilus oxalaticus

Class: Amino-sugar metabolism. Proteins placed by automatic annotation (unreviewed entries).

Sub-pathway: D-fructose 6-phosphate from N-acetylneuraminate
Step 5 of 5: glucosamine-6-phosphate deaminase (EC 3.5.99.6). Genes: nagB (BEP19_03870, A0A419SMA4)
  alpha-D-glucosamine 6-phosphate + H2O = beta-D-fructose 6-phosphate + NH4(+) [RHEA:12172]
